MapMan bin: Protein homeostasis > ubiquitin-proteasome system > ubiquitin-fold protein conjugation > ubiquitin conjugation (ubiquitylation) > ubiquitin-ligase E3 activities > HECT-type E3 ligase activities
Species: Punica granatum
Database: MapMan bin assignment (PLAZA 5.0)
Identifier: 19.2.2.1.4.1
Parent bin: Protein homeostasis > ubiquitin-proteasome system > ubiquitin-fold protein conjugation > ubiquitin conjugation (ubiquitylation) > ubiquitin-ligase E3 activities
Child terms with annotated genes: Protein homeostasis > ubiquitin-proteasome system > ubiquitin-fold protein conjugation > ubiquitin conjugation (ubiquitylation) > ubiquitin-ligase E3 activities > HECT-type E3 ligase activities > monomeric E3 ubiquitin ligase (HECT) (7)

Protein homeostasis > ubiquitin-proteasome system > ubiquitin-fold protein conjugation > ubiquitin conjugation (ubiquitylation) > ubiquitin-ligase E3 activities > HECT-type E3 ligase activities > monomeric E3 ubiquitin ligase (HECT) (7):
PGR004G2232, PGR031G3206, PGR004G0394, PGR083G1157, PGR004G0414, PGR142G4388, PGR031G1986
